Organism: Agromyces hippuratus. Proteins placed by automatic annotation (unreviewed entries).

Sub-pathway: glycine from L-serine
Step 1 of 1: glycine hydroxymethyltransferase (EC 2.1.2.1). Genes: glyA (BJY17_001560, A0A852WY21)
  (6R)-5,10-methylene-5,6,7,8-tetrahydrofolate + glycine + H2O = (6S)-5,6,7,8-tetrahydrofolate + L-serine [RHEA:15481]

Pathway: glycine biosynthesis (amino-acid biosynthesis) in Agromyces hippuratus.
